Organism: Drosophila melanogaster
Source: FlyCyc (gene list; steps from MetaCyc) (computationally predicted pathway/genome database)

Steps:
1. a 2,3,4-saturated fatty acid + coenzyme A + ATP => a 2,3,4-saturated fatty acyl CoA + diphosphate + AMP (EC 6.2.1)
2. a 2,3,4-saturated fatty acyl CoA + dioxygen => a (2E)-2-enoyl-CoA + hydrogen peroxide (EC 1.3.3.6)
3. a (2E)-2-enoyl-CoA + H2O <=> a 2,3,4-saturated (3S)-3-hydroxyacyl-CoA (EC 4.2.1.17)
4. a 2,3,4-saturated (3S)-3-hydroxyacyl-CoA + NAD+ <=> a 2,3,4-saturated 3-oxoacyl-CoA + NADH + H+ (EC 1.1.1.35)
5. a 2,3,4-saturated 3-oxoacyl-CoA + coenzyme A => a 2,3,4-saturated fatty acyl CoA + acetyl-CoA (EC 2.3.1.16)

Genes (7): HIPP1, yip2, Acsl, bgm, Fatp1, CG3961, Fatp3

The pathway described above is: fatty acid β-oxidation II (core pathway)

Identifier: PWY-5136
Synonyms: fatty acid β-oxidation II (plant peroxisome); fatty acid β-oxidation II (plants)
Pathway class: Fatty Acid Degradation
Part of: superpathway of glyoxylate cycle and fatty acid degradation
Linked pathways: a (2E)-2-enoyl-CoA -> fatty acid β-oxidation III (unsaturated, odd number); a 2,3,4-saturated (3S)-3-hydroxyacyl-CoA -> fatty acid β-oxidation IV (unsaturated, even number)
Expected taxonomic range: Viridiplantae
Key reactions: acyl-CoA oxidase
References: PMID 15743450, 12366803, 11696182, 17434787, 11755682, 20195903, 17028011, 20558530, 21683154

Summary (from the reference record of this pathway):
The major site for fatty acid β-oxidation in animal cells is the mitochondrion, although partial β-oxidation has also been shown to occur in peroxisomes (see pathway fatty acid β-oxidation VI (peroxisome)) (reviewed in [PMID 20558530, 21683154]). In plant cells, on the other hand, the major sites are the peroxisome and glyoxysome (a specialized peroxisome found only in germinating seeds). The mitochondrion is also active, but is most likely responsible only for degradation of branched-chain fatty acids.

Another major difference lies in the structure of the enzymes. In animal mitochondria, after initial metabolism of long chain acyl-CoAs by membrane-bound enzymes, medium and short chain acyl-CoAs are metabolized in the matrix by separate soluble enzymes. In contrast, plant and animal peroxisomes and plant glyoxysomes contain multifunctional proteins (MFPs) that catalyze multiple steps of the pathway. Plant MFPs appear to have S stereospecificity, whereas the fungal counterparts are R stereospecific (see fatty acid β-oxidation (peroxisome, yeast)). Mammals contain two distinct MFPs, one with S and the other with R stereospecificity (reviewed in [PMID 17434787, 17028011, 20558530, 20195903]).

The main biochemical difference between the animal mitochondrial and bacterial β-oxidation pathway (see fatty acid β-oxidation I) and the plant and animal peroxisomal counterpart lies in the first step, which converts an acyl-CoA to a trans-2-enoyl-CoA. In bacteria or animal mitochondria, this reaction is catalyzed by acyl-CoA dehydrogenase. The electrons removed by the oxidation pass through the respiratory chain to oxygen, generating water as the final product. In plant and animal peroxisomes, this reaction is catalyzed by acyl-CoA oxidase. The electrons pass directly to oxygen and produce hydrogen peroxide, which is immediately cleaved by peroxisomal catalases.

It is still debated whether fatty acids are activated to acyl-CoAs prior to or after their transport into peroxisomes. Two peroxisomal acyl-CoA synthetases have been recently identified and characterized from Arabidopsis thaliana col [PMID 12366803]. Both enzymes are able to activate the full spectrum of fatty acids naturally found in the seed, and both genes are strongly induced during seed germination. These observations suggest that the two peroxisomal enzymes are involved in the fatty acid β-oxidation pathway. Reviewed in [PMID 11755682].
